Organism: Micromonospora costi. Proteins placed by automatic annotation (unreviewed entries).

Sub-pathway: sulfite from sulfate
Step 1 of 3: sulfate adenylyltransferase (EC 2.7.7.4). Genes: cysN (D7193_07915, A0A3B0AD10)
  sulfate + ATP + H(+) = adenosine 5'-phosphosulfate + diphosphate [RHEA:18133]

Pathway: hydrogen sulfide biosynthesis (sulfur metabolism) in Micromonospora costi.
